Organism: Setaria viridis
Source: MapMan bin assignment (PLAZA 5.0)

Genes assigned to this bin (1):
- LOC117851741 (protein POOR HOMOLOGOUS SYNAPSIS 1)

MapMan bin: Cell cycle organisation > mitosis and meiosis > meiotic recombination > meiotic double strand break processing > regulatory protein for RAD50 nuclear import (PHS1)
Identifier: 13.3.5.3.2
Parent bin: Cell cycle organisation > mitosis and meiosis > meiotic recombination > meiotic double strand break processing
